Pathway: Protein export - Teichococcus cervicalis
KEGG pathway rcv03060
Organism: Teichococcus cervicalis (Prokaryotes > Bacteria > Alphaproteobacteria > Roseomonas)
The steps and any description are KEGG's general ones. This genome's genes are matched to them by orthology.
Class: Genetic Information Processing > Folding, sorting and degradation

Genes
secY (PFY06_16900): preprotein translocase subunit SecY [K03076]
secE (PFY06_17090): preprotein translocase subunit SecE [K03073]
secG (PFY06_06905): preprotein translocase subunit SecG [K03075]
secD (PFY06_12005): protein translocase subunit SecD [K12257]
yajC (PFY06_11410): preprotein translocase subunit YajC [K03210]
yidC (PFY06_10390): membrane protein insertase YidC [K03217]
secA (PFY06_05075): preprotein translocase subunit SecA [K03070; EC 7.4.2.8]
secB (PFY06_00100): protein-export chaperone SecB [K03071]
ffh (PFY06_14430): signal recognition particle protein [K03106; EC 3.6.5.4]
ftsY (PFY06_03420): signal recognition particle-docking protein FtsY [K03110]
PFY06_13750: twin-arginine translocase TatA/TatE family subunit [K03116]
tatC (PFY06_09600): twin-arginine translocase subunit TatC [K03118]
lepB (PFY06_11555): signal peptidase I [K03100; EC 3.4.21.89]
lspA (PFY06_03480): signal peptidase II [K03101; EC 3.4.23.36]
